Pathway: TGF-beta signaling pathway - Lucilia cuprina (Australian sheep blowfly)
KEGG pathway lcq04350
Organism: Lucilia cuprina (Australian sheep blowfly) (Eukaryotes > Animals > Insects > Diptera)
Genes are placed on KEGG's reference pathway by orthology. The organism may not use every step.
Only part of this genome's gene assignments is listed here.
Class: Environmental Information Processing > Signal transduction

## Interactions and regulation (reference wiring, genes placed by orthology)
- Key: -> activation, -| inhibition, => induced expression, =| repressed expression, --- binding, -+- dissociation, ..> indirect effect, -/- lost interaction, ... state change.
- dpp -> tkv/sax
- tkv/sax -> Mad (phosphorylation)
- tkv/sax --- wit
- sog -| dpp/gbb
- dpp/gbb -> wit
- Mad -> Med
- the complex of Med + Mad => emc
- rl -| Mad; Smox
- Smox -> Med
- l(2)k09913 -| Mad
- MAN1 -| Mad; Smox
- babo -> Smox (phosphorylation)
- Dad -| Smox; Mad
- Dad --- 111682517 [SMURF]
- 111682517 [SMURF] -| babo
- Sara -+- Smox
- the complex of Med + Smox -> the complex of Dp + E2f2 + 111681044 [RBL1]
- the complex of Dp + E2f2 + 111681044 [RBL1] =| Myc
- the complex of SkpA + Cul1 + Roc1a/111688763 [RBX1] -| Smox
- the complex of Smr + HDAC1 + Sin3A -| Med
- 111678005 [TGIF1] -| Smox
- sax -> Smox (phosphorylation)
- Rho1 -> 111674789 [ROCK1]
- mts/111686206 [PPP2R1] -> S6k (dephosphorylation)

## Genes
- SkpA (111679592): S-phase kinase-associated protein 1 [K03094]
- Cul1 (111682503): cullin homolog 1 [K03347]
- 111686206: serine/threonine-protein phosphatase PP2A 65 kDa regulatory subunit isoform X1 [K03456]
- Roc1a (111684342): RING-box protein 1A [K03868; EC 2.3.2.32]
- 111688763: RING-box protein 1A-like [K03868; EC 2.3.2.32]
- rl (111675135): mitogen-activated protein kinase ERK-A [K04371; EC 2.7.11.24]
- Myc (111690376): myc protein [K04377]
- mts (111680733): serine/threonine-protein phosphatase PP2A [K04382; EC 3.1.3.16]
- nej (111680919): histone acetyltransferase p300 isoform X1 [K04498; EC 2.3.1.48]
- Med (111682411): mothers against decapentaplegic homolog 4 [K04501]
- Rho1 (111681716): ras-like GTP-binding protein Rho1 isoform X1 [K04513]
- 111674789: rho-associated protein kinase 1 isoform X4 [K04514; EC 2.7.11.39]
- Smr (111683654): nuclear receptor co-repressor 1 [K04650]
- sog (111691210): chordin [K04657]
- dpp (111679334): bone morphogenetic protein 4 [K04662]
- wit (111683314): uncharacterized protein LOC111683314 [K04671; EC 2.7.11.30]
- babo (111691242): TGF-beta receptor type-1 isoform X2 [K04674; EC 2.7.11.30]
- sax (111688799): activin receptor type-1 isoform X2 [K04675; EC 2.7.11.30]
- Mad (111684009): protein mothers against dpp isoform X2 [K04676]
- Dad (111679991): mothers against decapentaplegic homolog 6 [K04677]
- 111682517: E3 ubiquitin-protein ligase Smurf1-like [K04678; EC 2.3.2.26]
- Sara (111687123): MAD, mothers against decapentaplegic interacting protein [K04679]
- 111681044: retinoblastoma-like protein 1 [K04681]
- E2f2 (111675371): transcription factor E2F4/5 [K04682]
- Dp (111685672): transcription factor Dp-1 [K04683]
- S6k (111684608): ribosomal protein S6 kinase beta-2 [K04688; EC 2.7.11.1]
- HDAC1 (111678592): histone deacetylase HDAC1 [K06067; EC 3.5.1.98]
- Sin3A (111683953): paired amphipathic helix protein Sin3a [K11644]
- tkv (111684178): bone morphogenetic protein receptor type-1B isoform X1 [K13578; EC 2.7.11.30]
- put (111676507): activin receptor type-2A [K13596; EC 2.7.11.30]
- gbb (111684570): bone morphogenetic protein 7 [K16621]
- emc (111678597): DNA-binding protein inhibitor ID, other [K17696]
- 111678005: homeobox protein TGIF1 [K19383]
- MAN1 (111678007): inner nuclear membrane protein Man1 [K19410]
- 111681946: thrombospondin type-1 domain-containing protein 4 [K23377]
- Smox (111674919): mothers against decapentaplegic homolog 3 [K23605]
- l(2)k09913 (111688166): uncharacterized protein LOC111688166 [K28359]
